Pyruvate oxidation in Rhodanobacter denitrificans 2APBS1

Genome GCF_000230695.2 (Gammaproteobacteria); 4 of 10 orthologous groups present.

- AcoB, Pyruvate/2-oxoglutarate/acetoin dehydrogenase complex, dehydrogenase (E1) component, beta subunit (COG0022; EC 1.2.4.1): R2APBS1_RS02560 (WP_007512574.1, 326 aa), R2APBS1_RS06260 (WP_015447270.1, 756 aa)
- AceF, Pyruvate/2-oxoglutarate dehydrogenase complex, dihydrolipoamide acyltransferase (E2) component (COG0508; EC 2.3.1.12): R2APBS1_RS02555 (WP_015446753.1, 469 aa), R2APBS1_RS07340 (WP_015447430.1, 395 aa), R2APBS1_RS16775 (WP_015448830.1, 616 aa), R2APBS1_RS16780 (WP_081602833.1, 476 aa)
- AcoA, TPP-dependent pyruvate or acetoin dehydrogenase subunit alpha (COG1071; EC 1.2.4.1): R2APBS1_RS02565 (WP_015446754.1, 361 aa), R2APBS1_RS06260 (WP_015447270.1, 756 aa)
- AceE, Pyruvate dehydrogenase complex, dehydrogenase (E1) component (COG2609; EC 1.2.4.1): R2APBS1_RS16915 (WP_007509767.1, 904 aa)
Not found in this genome: PorA (COG0674), PorB (COG1013), PorG (COG1014), PorD (COG1144), PflD (COG1882), PDC1 (COG3961)
